Malonyl-CoA biosynthesis in Lampropedia cohaerens

Class: Lipid metabolism. Proteins placed by automatic annotation (unreviewed entries).

Sub-pathway: malonyl-CoA from acetyl-CoA
Step 1 of 1: biotin carboxylase (EC 6.3.4.14). Genes: AAV94_01800 (A0A0U1Q3D4)
  N(6)-biotinyl-L-lysyl-[protein] + hydrogencarbonate + ATP = N(6)-carboxybiotinyl-L-lysyl-[protein] + ADP + phosphate + H(+) [RHEA:13501]
Step 1 of 1: acetyl-CoA carboxytransferase (EC 2.1.3.15). Genes: accA (AAV94_13885, A0A0U1PWL1)
  N(6)-carboxybiotinyl-L-lysyl-[protein] + acetyl-CoA = N(6)-biotinyl-L-lysyl-[protein] + malonyl-CoA [RHEA:54728]
